Organism: Brassica oleracea
Source: MapMan bin assignment (PLAZA 5.0)

Genes assigned to this bin (1):
- BolC9t58346H

MapMan bin: Photosynthesis > photophosphorylation > chlororespiration > NADH dehydrogenase-like (NDH) complex > electron donor-binding subcomplex E > component NdhU
Identifier: 1.1.8.1.5.3
Parent bin: Photosynthesis > photophosphorylation > chlororespiration > NADH dehydrogenase-like (NDH) complex > electron donor-binding subcomplex E
